Organism: Homo sapiens
Evidence: text mining, prediction, high-throughput screens or automatic expansion of pathway diagrams; not curated as such by hand

Text-mined or predicted regulation:
- BTK (Tyrosine-protein kinase BTK) acts on [this gene product] [NetworKIN; PMID 17570479]
- Transcription factors without a cited paper, each regulates transcription of [this gene product]: CEBPA [ARACNe-GTEx, PAZAR, DoRothEA confidence D]; CTCF, EGR1, ETS1, FOS, RUNX1, STAT1, TFAP2C, ZNF263 [PAZAR, DoRothEA confidence D]
- Phosphorylation at Tyr299 by BTK [KEA; PMID 17570479]
- Phosphorylation at Tyr402 by EGFR [BEL-Large-Corpus; PMID 15831486]

Target: DOK2
Identifier: O60496
Protein name: Docking protein 2